Organism: Salegentibacter agarivorans. Proteins placed by automatic annotation (unreviewed entries).

Member: dTDP-4-dehydrorhamnose 3,5-epimerase (EC 5.1.3.13). Genes: SAMN04488033_11375 (A0A1I2MG55)
  dTDP-4-dehydro-6-deoxy-alpha-D-glucose = dTDP-4-dehydro-beta-L-rhamnose [RHEA:16969]
Member: dTDP-4-dehydrorhamnose reductase (EC 1.1.1.133). Genes: SAMN04488033_11376 (A0A1I2MG98), SAMN04488033_1428 (A0A1I2Q4V4)
  dTDP-beta-L-rhamnose + NADP(+) = dTDP-4-dehydro-beta-L-rhamnose + NADPH + H(+) [RHEA:21796]

Pathway: dTDP-L-rhamnose biosynthesis (carbohydrate biosynthesis) in Salegentibacter agarivorans.
